UDP-α-D-glucose biosynthesis I

Organism: Zea mays M162W
Source: MaizeGDB_E2P2_M162W E2P2 pathway table (computationally predicted pathway/genome database)

Reactions in order:
1. D-glucopyranose 6-phosphate <=> α-D-glucopyranose 1-phosphate (EC 5.4.2.2; PHOSPHOGLUCMUT-RXN)
   enzyme: phosphoglucomutase (alpha-D-glucose-1,6-bisphosphate-dependent), encoded by Zm00033ab057790, Zm00033ab169400, Zm00033ab228860, Zm00033ab291550, Zm00033ab291590, Zm00033ab324730, Zm00033ab327620
2. α-D-glucopyranose 1-phosphate + UTP + H+ <=> UDP-α-D-glucose + diphosphate (EC 2.7.7.64, 2.7.7.9; GLUC1PURIDYLTRANS-RXN)
   enzyme: UTP-monosaccharide-1-phosphate uridylyltransferase, encoded by Zm00033ab228380, Zm00033ab228390, Zm00033ab240040, Zm00033ab251100, Zm00033ab290010

Genes (12): Zm00033ab057790, Zm00033ab169400, Zm00033ab228860, Zm00033ab291550, Zm00033ab291590, Zm00033ab324730, Zm00033ab327620, Zm00033ab228380, Zm00033ab228390, Zm00033ab240040, Zm00033ab251100, Zm00033ab290010

Identifier: PWY-7343
Synonyms: UDP-D-glucose biosynthesis
Pathway class: UDP-sugar Biosynthesis
Part of: sucrose biosynthesis I (from photosynthesis)
Evidence in the reference record: experimental

Summary (from the reference record of this pathway):
D-glucose is an extremely abundant monosaccharide that is used as an energy source in most organisms, from bacteria to humans. In humans D-glucose is the key source of energy, through aerobic respiration, but other organisms can also metabolize glucose by anaerobic respiration and fermentation. D-Glucose is also used as a precursor for the synthesis of several important substances, such as cellulose and chitin. Many organisms store glucose as an energy and carbon reserve in the form of polymers such as starch and glycogen. In addition, D-glucose is often added onto certain proteins and lipids through glycosylation, which is often critical for their functioning. The form of D-glucose used in biosynthesis is the activated sugar-nucleotide form, and usually the UDP-derived form UDP-α-D-glucose. This common activated form of glucose participates in a variety of enzymatic reactions in the cell, including the synthesis of many polysaccharaides (such as glycogen, starch, laminarin and cellulose), disaccharides (such as sucrose and α,α-trehalose) and a very large number of β-glucosides. It is also the starting molecule for the synthesis of many modified sugars that participate in the synthesis of surface polysaccharides such as the O-antigens of Gram-negative bacteria and the S-layer of Gram-positive bacteria (see superpathway of UDP-glucose-derived O-antigen building blocks biosynthesis). UDP-α-D-glucose can be converted by the enzyme EC 5.1.3.2, UDP-glucose 4-epimerase into UDP-α-D-galactose, which is a precursor for many polysaccharides on its own. It has been suggested that UDP-D-glucose can also act as an extracellular signaling molecule [PMID 12695547].
